Pathway: Glycine, serine and threonine metabolism - Thiohalocapsa sp. PB-PSB1
KEGG pathway thip00260
Organism: Thiohalocapsa sp. PB-PSB1 (Prokaryotes > Bacteria > other Gammaproteobacteria > Thiohalocapsa)
Derived from the reference map by orthology, which does not show that the pathway is active here.
Class: Metabolism > Amino acid metabolism

Serine is derived from 3-phospho-D-glycerate, an intermediate of glycolysis, and glycine is derived from serine. Threonine is an essential amino acid, which animals cannot synthesize. In bacteria and plants, threonine is derived from aspartate.

## Glycine cleavage system (module M00621, complete in this genome)
1. Glycine + Lipoylprotein <=> [Protein]-S8-aminomethyldihydrolipoyllysine + CO2 (R03425, EC 1.4.4.2). Catalysed by glycine cleavage system P protein (glycine dehydrogenase) subunit 1: gcvPA (N838_19055); glycine cleavage system P protein (glycine dehydrogenase) subunit 2: gcvPB (N838_19065).
2. [Protein]-S8-aminomethyldihydrolipoyllysine + Tetrahydrofolate <=> Dihydrolipoylprotein + 5,10-Methylenetetrahydrofolate + Ammonia (R04125, EC 2.1.2.10). Catalysed by glycine cleavage system T protein (aminomethyltransferase): gcvT (N838_19040).
3. Dihydrolipoylprotein => Lipoylprotein. Dihydrolipoylprotein + NAD+ <=> Lipoylprotein + NADH + H+ (R03815, EC 1.8.1.4). Catalysed by dihydrolipoyl dehydrogenase: N838_20860, lpdA (N838_15015).
4. From the substrate of step 2: Glycine + Tetrahydrofolate => Ammonia + 5,10-Methylenetetrahydrofolate. Glycine + Tetrahydrofolate + NAD+ <=> 5,10-Methylenetetrahydrofolate + Ammonia + CO2 + NADH + H+ (R01221, EC 1.4.1.27). Catalysed by glycine cleavage system P protein (glycine dehydrogenase) subunit 1: gcvPA; glycine cleavage system P protein (glycine dehydrogenase) subunit 2: gcvPB; dihydrolipoyl dehydrogenase: N838_20860, lpdA; glycine cleavage system T protein (aminomethyltransferase): gcvT; glycine cleavage system H protein: gcvH (N838_19050).

## Threonine biosynthesis, aspartate => homoserine => threonine (module M00018, partly present)
1. L-Aspartate => 4-Phospho-L-aspartate. ATP + L-Aspartate <=> ADP + 4-Phospho-L-aspartate (R00480, EC 2.7.2.4). Catalysed by aspartate kinase: N838_16180.
2. 4-Phospho-L-aspartate => L-Aspartate 4-semialdehyde. L-Aspartate 4-semialdehyde + Orthophosphate + NADP+ <=> 4-Phospho-L-aspartate + NADPH + H+ (R02291, EC 1.2.1.11). Catalysed by aspartate-semialdehyde dehydrogenase: asd (N838_17645).
3. L-Aspartate 4-semialdehyde <=> L-Homoserine. L-Homoserine + NAD+ <=> L-Aspartate 4-semialdehyde + NADH + H+ (R01773, EC 1.1.1.3). Catalysed by homoserine dehydrogenase: N838_09795. Alternatively: L-Homoserine + NADP+ <=> L-Aspartate 4-semialdehyde + NADPH + H+ (R01775, EC 1.1.1.3). Catalysed by homoserine dehydrogenase: N838_09795.
4. L-Homoserine => O-Phospho-L-homoserine. Reaction R01771. No gene is listed for this step.
5. O-Phospho-L-homoserine => L-Threonine. O-Phospho-L-homoserine + H2O <=> L-Threonine + Orthophosphate (R01466, EC 4.2.3.1). Catalysed by threonine synthase: N838_31180.

## Serine biosynthesis, glycerate-3P => serine (module M00020, partly present)
1. 3-Phospho-D-glycerate <=> 3-Phosphonooxypyruvate. 3-Phospho-D-glycerate + NAD+ <=> 3-Phosphonooxypyruvate + NADH + H+ (R01513, EC 1.1.1.95). Catalysed by D-3-phosphoglycerate dehydrogenase / 2-oxoglutarate reductase: N838_21695.
2. 3-Phosphonooxypyruvate <=> O-Phospho-L-serine. O-Phospho-L-serine + 2-Oxoglutarate <=> 3-Phosphonooxypyruvate + L-Glutamate (R04173, EC 2.6.1.52). Catalysed by phosphoserine aminotransferase: serC (N838_21700).
3. O-Phospho-L-serine => L-Serine. Reaction R00582. No gene is listed for this step.

## Creatine pathway (module M00047, partly present)
1. L-Arginine => Guanidinoacetate. L-Arginine + Glycine <=> L-Ornithine + Guanidinoacetate (R00565, EC 2.1.4.1). Catalysed by glycine amidinotransferase: N838_23705.
2. Guanidinoacetate => Creatine. S-Adenosyl-L-methionine + Guanidinoacetate <=> S-Adenosyl-L-homocysteine + Creatine (R01883, EC 2.1.1.2). Catalysed by guanidinoacetate N-methyltransferase: N838_28140.
3. Creatine => Phosphocreatine. Reaction R01881. No gene is listed for this step.
4. Phosphocreatine => Creatinine. Phosphocreatine <=> Creatinine + Orthophosphate (R07420). Non-enzymatic.

## Further reactions
- Glycine <=> L-Serine. 5,10-Methylenetetrahydrofolate + Glycine + H2O <=> Tetrahydrofolate + L-Serine (R00945, EC 2.1.2.1). Catalysed by glycine hydroxymethyltransferase: N838_21650, N838_13665.
- L-Serine => Pyruvate. L-Serine <=> Pyruvate + Ammonia (R00220, EC 4.3.1.19). Catalysed by threonine dehydratase: N838_23685, ilvA (N838_05325).
- Sarcosine => Betaine. 2 S-Adenosyl-L-methionine + Sarcosine <=> 2 S-Adenosyl-L-homocysteine + Betaine (R10061, EC 2.1.1.157). Catalysed by sarcosine/dimethylglycine N-methyltransferase: N838_15845.
- Glycine => N,N-Dimethylglycine. 2 S-Adenosyl-L-methionine + Glycine <=> 2 S-Adenosyl-L-homocysteine + N,N-Dimethylglycine (R10060, EC 2.1.1.156). Catalysed by glycine/sarcosine N-methyltransferase: N838_15840.
- L-Threonine => 2-Oxobutanoate. L-Threonine <=> 2-Oxobutanoate + Ammonia (R00996, EC 4.3.1.19). Catalysed by threonine dehydratase: N838_23685, ilvA.
- L-Serine => Phosphatidylserine. CDP-diacylglycerol + L-Serine <=> CMP + Phosphatidylserine (R01800, EC 2.7.8.8). Catalysed by CDP-diacylglycerol---serine O-phosphatidyltransferase: pssA (N838_11920).
- L-Serine => L-Tryptophan. L-Serine + Indoleglycerol phosphate <=> L-Tryptophan + D-Glyceraldehyde 3-phosphate + H2O (R02722, EC 4.2.1.20). Catalysed by tryptophan synthase alpha chain: N838_17620; tryptophan synthase beta chain: trpB (N838_17625).
- D-Glycerate => 2-Phospho-D-glycerate. D-Glycerate + ATP <=> 2-Phospho-D-glycerate + ADP (R08572, EC 2.7.1.165). Catalysed by glycerate 2-kinase: N838_11740.
- 2-Phospho-D-glycerate <=> 3-Phospho-D-glycerate (R01518, EC 5.4.2.11, 5.4.2.12). Catalysed by 2,3-bisphosphoglycerate-independent phosphoglycerate mutase: N838_22165, N838_13325; 2,3-bisphosphoglycerate-dependent phosphoglycerate mutase: N838_20125.

## Modules complete in this genome
- Glycine cleavage system (M00621)
